DUMP biosynthesis in Ureibacillus massiliensis 4400831 = CIP 108448 = CCUG 49529

Class: Pyrimidine metabolism. Proteins placed by automatic annotation (unreviewed entries).

Sub-pathway: dUMP from dCTP (dUTP route)
Step 2 of 2: dUTP diphosphatase (EC 3.6.1.23). Genes: dut (CD30_00535, A0A0A3J9A4)
  dUTP + H2O = dUMP + diphosphate + H(+) [RHEA:10248]
